A KEGG organism pathway
Organism: Nonlabens ponticola (Prokaryotes > Bacteria > Bacteroidota > Nonlabens)
Derived from the reference map by orthology, which does not show that the pathway is active here.
Only part of this genome's gene assignments is listed here.

Reaction sequence 1 (genes listed for only part of it)
Step 1: Oxaloacetate => Phosphoenolpyruvate. ATP + Oxaloacetate <=> ADP + Phosphoenolpyruvate + CO2 (R00341, EC 4.1.1.49). Catalysed by phosphoenolpyruvate carboxykinase (ATP): pckA (EJ995_01085).
Step 2: Phosphoenolpyruvate <=> 2-Phospho-D-glycerate. 2-Phospho-D-glycerate <=> Phosphoenolpyruvate + H2O (R00658, EC 4.2.1.11). Catalysed by enolase 1/2/3: EJ995_12330.
Step 3: 2-Phospho-D-glycerate <=> 3-Phospho-D-glycerate (R01518, EC 5.4.2.11, 5.4.2.12). Catalysed by 2,3-bisphosphoglycerate-dependent phosphoglycerate mutase: EJ995_07930; 2,3-bisphosphoglycerate-independent phosphoglycerate mutase: EJ995_00385.
Step 4: 3-Phospho-D-glycerate <=> 3-Phospho-D-glyceroyl phosphate. Reaction R01512.
Step 5: 3-Phospho-D-glyceroyl phosphate <=> D-Glyceraldehyde 3-phosphate. Reaction R01061 or R01063.
Step 6: D-Glyceraldehyde 3-phosphate <=> Glycerone phosphate. Reaction R01015.
Step 7: Glycerone phosphate + D-Glyceraldehyde 3-phosphate <=> D-Fructose 1,6-bisphosphate. D-Fructose 1,6-bisphosphate <=> Glycerone phosphate + D-Glyceraldehyde 3-phosphate (R01068, EC 4.1.2.13). Catalysed by fructose-bisphosphate aldolase, class II: EJ995_00565.
Step 8: D-Fructose 1,6-bisphosphate => D-Fructose 6-phosphate. D-Fructose 1,6-bisphosphate + H2O <=> D-Fructose 6-phosphate + Orthophosphate (R00762, EC 3.1.3.11). Catalysed by fructose-1,6-bisphosphatase I: EJ995_04270.

Reaction sequence 2
Step 1: Pyruvate + Thiamin diphosphate => 2-(alpha-Hydroxyethyl)thiamine diphosphate. Pyruvate + Thiamin diphosphate <=> 2-(alpha-Hydroxyethyl)thiamine diphosphate + CO2 (R00014, EC 1.2.4.1). Catalysed by pyruvate dehydrogenase E1 component subunit alpha: pdhA (EJ995_05045); pyruvate dehydrogenase E1 component subunit beta: EJ995_04070.
Step 2: 2-(alpha-Hydroxyethyl)thiamine diphosphate + Enzyme N6-(lipoyl)lysine <=> [Dihydrolipoyllysine-residue acetyltransferase] S-acetyldihydrolipoyllysine + Thiamin diphosphate (R03270, EC 1.2.4.1). Catalysed by pyruvate dehydrogenase E1 component subunit alpha: pdhA; pyruvate dehydrogenase E1 component subunit beta: EJ995_04070.
Step 3: [Dihydrolipoyllysine-residue acetyltransferase] S-acetyldihydrolipoyllysine <=> Acetyl-CoA + Enzyme N6-(dihydrolipoyl)lysine. Acetyl-CoA + Enzyme N6-(dihydrolipoyl)lysine <=> CoA + [Dihydrolipoyllysine-residue acetyltransferase] S-acetyldihydrolipoyllysine (R02569, EC 2.3.1.12). Catalysed by pyruvate dehydrogenase E2 component (dihydrolipoyllysine-residue acetyltransferase): EJ995_05050.
* Alternative to steps 1-3: Pyruvate => Acetyl-CoA. Pyruvate + CoA + NAD+ <=> Acetyl-CoA + CO2 + NADH + H+ (R00209, EC 1.2.1.104). Catalysed by pyruvate dehydrogenase E1 component subunit alpha: pdhA; pyruvate dehydrogenase E1 component subunit beta: EJ995_04070; dihydrolipoyl dehydrogenase: lpdA (EJ995_05925), lpdA (EJ995_10870); pyruvate dehydrogenase E2 component (dihydrolipoyllysine-residue acetyltransferase): EJ995_05050.
Step 4: Enzyme N6-(dihydrolipoyl)lysine <=> Enzyme N6-(lipoyl)lysine. Enzyme N6-(dihydrolipoyl)lysine + NAD+ <=> Enzyme N6-(lipoyl)lysine + NADH + H+ (R07618, EC 1.8.1.4). Catalysed by dihydrolipoyl dehydrogenase: lpdA.

Reaction sequence 3 (genes listed for only part of it)
Step 1: alpha-D-Glucose => alpha-D-Glucose 6-phosphate. Reaction R01786 or R02189 or R09085.
Step 2: alpha-D-Glucose 6-phosphate <=> D-Fructose 6-phosphate (R13199, EC 5.3.1.9). Catalysed by glucose-6-phosphate isomerase: EJ995_03800.
Step 3: D-Fructose 6-phosphate => D-Fructose 1,6-bisphosphate. ATP + D-Fructose 6-phosphate <=> ADP + D-Fructose 1,6-bisphosphate (R00756, EC 2.7.1.11). Catalysed by 6-phosphofructokinase 1: pfkA (EJ995_08165).
Step 4: D-Fructose 1,6-bisphosphate <=> Glycerone phosphate + D-Glyceraldehyde 3-phosphate. Reaction R01068 (EJ995_00565), as in step 7 of reaction sequence 1.
Step 5: Glycerone phosphate <=> D-Glyceraldehyde 3-phosphate. Reaction R01015.
Step 6: D-Glyceraldehyde 3-phosphate <=> 3-Phospho-D-glyceroyl phosphate. Reaction R01061 or R01063.
Step 7: 3-Phospho-D-glyceroyl phosphate <=> 3-Phospho-D-glycerate. Reaction R01512.
Step 8: 3-Phospho-D-glycerate <=> 2-Phospho-D-glycerate. Reaction R01518 (EJ995_07930, EJ995_00385), as in step 3 of reaction sequence 1.
Step 9: 2-Phospho-D-glycerate <=> Phosphoenolpyruvate. Reaction R00658 (EJ995_12330), as in step 2 of reaction sequence 1.
Step 10: Phosphoenolpyruvate => Pyruvate. ATP + Pyruvate <=> ADP + Phosphoenolpyruvate (R00200, EC 2.7.1.40). Catalysed by pyruvate kinase: pyk (EJ995_03635).

Further reactions
* alpha-D-Glucose 6-phosphate <=> beta-D-Glucose 6-phosphate (R02739, EC 5.3.1.9). Catalysed by glucose-6-phosphate isomerase: EJ995_03800.
* alpha-D-Glucose 6-phosphate <=> beta-D-Fructose 6-phosphate (R02740, EC 5.3.1.9). Catalysed by glucose-6-phosphate isomerase: EJ995_03800.
* Pyruvate <=> Phosphoenolpyruvate. ATP + Pyruvate + H2O <=> AMP + Phosphoenolpyruvate + Orthophosphate (R00199, EC 2.7.9.2). Catalysed by pyruvate, water dikinase: EJ995_00995.
* Acetate => Acetyl-CoA. ATP + Acetate + CoA <=> AMP + Diphosphate + Acetyl-CoA (R00235, EC 6.2.1.1). Catalysed by acetyl-CoA synthetase: acs (EJ995_09370).
* Acetaldehyde <=> Acetate. Acetaldehyde + NAD+ + H2O <=> Acetate + NADH + H+ (R00710, EC 1.2.1.3). Catalysed by aldehyde dehydrogenase (NAD+): EJ995_08290.
* Ethanol <=> Acetaldehyde. Ethanol + NADP+ <=> Acetaldehyde + NADPH + H+ (R00746, EC 1.1.1.2). Catalysed by alcohol dehydrogenase (NADP+): EJ995_05885; alcohol dehydrogenase (NADP+): EJ995_09040.
* D-Glucose 1-phosphate => alpha-D-Glucose. D-Glucose 1-phosphate + H2O <=> alpha-D-Glucose + Orthophosphate (R00947, EC 3.1.3.10). Catalysed by glucose-1-phosphatase: EJ995_12070.
* D-Glucose 1-phosphate <=> alpha-D-Glucose 6-phosphate (R00959, EC 5.4.2.2). Catalysed by phosphoglucomutase: EJ995_10130.

Name of this pathway: Glycolysis / Gluconeogenesis - Nonlabens ponticola
KEGG pathway noj00010
Class: Metabolism > Carbohydrate metabolism

Modules complete in this genome
* Glycolysis, core module involving three-carbon compounds (M00002)
* Gluconeogenesis, oxaloacetate => fructose-6P (M00003)
* Pyruvate oxidation, pyruvate => acetyl-CoA (M00307)
